MapMan bin: Chromatin organisation > nucleosome remodeling > other chromatin remodeling activities > Rad54-like group > chromatin remodeling factor (ATRX)
Species: Erigeron canadensis
Database: MapMan bin assignment (PLAZA 5.0)
Identifier: 12.4.8.1.2
Parent bin: Chromatin organisation > nucleosome remodeling > other chromatin remodeling activities > Rad54-like group

Genes assigned to this bin (1):
- ECA238G2794
